Glycerol degradation via glycerol kinase pathway in Actinomadura rubteroloni

Class: Polyol metabolism. Proteins placed by automatic annotation (unreviewed entries).

Sub-pathway: sn-glycerol 3-phosphate from glycerol
Step 1 of 1: glycerol kinase (EC 2.7.1.30). Genes: glpK_2 (BTM25_54070, A0A2P4UBN8), glpK_1 (BTM25_52070, A0A2P4UD83)
  glycerol + ATP = sn-glycerol 3-phosphate + ADP + H(+) [RHEA:21644]
